A KEGG organism pathway
Organism: Candidatus Endoriftia persephonae (Prokaryotes > Bacteria > other Gammaproteobacteria > Endoriftia)
Derived from the reference map by orthology, which does not show that the pathway is active here.
Only part of this genome's gene assignments is listed here.

Reactions
  2,4-Diamino-6-hydroxylaminotoluene <=> 2,4,6-Triaminotoluene (R08035, EC 1.8.1.22). Catalysed by dissimilatory sulfite reductase alpha subunit: dsrA (L0Y14_12185); dissimilatory sulfite reductase beta subunit: dsrB (L0Y14_12180).

Name of this pathway: Nitrotoluene degradation - Candidatus Endoriftia persephonae
KEGG pathway eps00633
Class: Metabolism > Xenobiotics biodegradation and metabolism
